Pentose phosphate pathway in Rhodanobacter denitrificans

Class: Carbohydrate degradation. Proteins placed by automatic annotation (unreviewed entries).

Sub-pathway: D-ribose 5-phosphate from D-ribulose 5-phosphate (non-oxidative stage)
Step 1 of 1: ribose-5-phosphate isomerase (EC 5.3.1.6). Genes: rpiA (R2APBS1_3378, M4NK33), rpiA (DEO45_11165, A0A368KCP9)
  aldehydo-D-ribose 5-phosphate = D-ribulose 5-phosphate [RHEA:14657]

Sub-pathway: D-glyceraldehyde 3-phosphate and beta-D-fructose 6-phosphate from D-ribose 5-phosphate and D-xylulose 5-phosphate (non-oxidative stage)
Step 2 of 3: transaldolase (EC 2.2.1.2). Genes: tal (R2APBS1_3908, M4NMT8), tal (DEO45_00030, A0A368KKP6)
  D-sedoheptulose 7-phosphate + D-glyceraldehyde 3-phosphate = D-erythrose 4-phosphate + beta-D-fructose 6-phosphate [RHEA:17053]

Sub-pathway: D-ribulose 5-phosphate from D-glucose 6-phosphate (oxidative stage)
Step 1 of 3: glucose-6-phosphate dehydrogenase (NADP(+)) (EC 1.1.1.49); glucose-6-phosphate dehydrogenase [NAD(P)(+)] (EC 1.1.1.363). Genes: zwf (R2APBS1_0132, M4NC15), zwf (R2APBS1_3906, M4NU33), zwf (DEO45_15910, A0A368KC62), zwf (DEO45_00020, A0A368KL74)
  D-glucose 6-phosphate + NADP(+) = 6-phospho-D-glucono-1,5-lactone + NADPH + H(+) [RHEA:15841]
Step 2 of 3: 6-phosphogluconolactonase (EC 3.1.1.31). Genes: pgl (R2APBS1_0131, M4NHK6), pgl (DEO45_15915, A0A368KDH3)
  6-phospho-D-glucono-1,5-lactone + H2O = 6-phospho-D-gluconate + H(+) [RHEA:12556]

Not placed at a step:
Other members. Genes: R2APBS1_0109 (M4NA58), gnd (DEO45_16005, A0A368KCA3)
